# Lipid metabolism > lipid degradation > fatty acid degradation > core beta-oxidation > acyl CoA oxidase (ACX)

Organism: Avicennia marina
Source: MapMan bin assignment (PLAZA 5.0)

Genes assigned to this bin (4):
- MSTRG.15119
- MSTRG.5566
- MSTRG.15727
- MSTRG.19002

Identifier: 5.7.3.2.1
Parent bin: Lipid metabolism > lipid degradation > fatty acid degradation > core beta-oxidation
